A KEGG organism pathway
Organism: Nitrosomonas communis (Prokaryotes > Bacteria > Betaproteobacteria > Nitrosomonas)
Projected from a reference pathway through KEGG orthologs, so not all of it need apply to this organism.

Reaction sequence 1:
1) Chorismate <=> 4-Hydroxybenzoate. 4-Hydroxybenzoate + Pyruvate <=> Chorismate (R01302, EC 4.1.3.40). Catalysed by chorismate lyase: AAW31_03015.
2) 4-Hydroxybenzoate + all-trans-Polyprenyl diphosphate => 4-Hydroxy-3-polyprenylbenzoate. all-trans-Polyprenyl diphosphate + 4-Hydroxybenzoate <=> 4-Hydroxy-3-polyprenylbenzoate + Diphosphate (R05000, EC 2.5.1.39). Catalysed by 4-hydroxybenzoate polyprenyltransferase: AAW31_03010.
3) 4-Hydroxy-3-polyprenylbenzoate => 2-Polyprenylphenol. 2-Polyprenylphenol + CO2 <=> 4-Hydroxy-3-polyprenylbenzoate (R04985, EC 4.1.1.98). Catalysed by 4-hydroxy-3-polyprenylbenzoate decarboxylase: AAW31_03005; flavin prenyltransferase: AAW31_08730.
4) 2-Polyprenylphenol => 2-Polyprenyl-6-hydroxyphenol. 2-Polyprenylphenol + NADPH + H+ + Oxygen <=> 2-Polyprenyl-6-hydroxyphenol + NADP+ + H2O (R08768, EC 1.14.13.240). Catalysed by 2-polyprenylphenol 6-hydroxylase: AAW31_17765.
5) 2-Polyprenyl-6-hydroxyphenol => 2-Polyprenyl-6-methoxyphenol. 2-Polyprenyl-6-hydroxyphenol + S-Adenosyl-L-methionine <=> 2-Polyprenyl-6-methoxyphenol + S-Adenosyl-L-homocysteine (R08769, EC 2.1.1.222). Catalysed by 2-polyprenyl-6-hydroxyphenyl methylase / 3-demethylubiquinone-9 3-methyltransferase: AAW31_06465.
6) 2-Polyprenyl-6-methoxyphenol => 2-Methoxy-6-all-trans-polyprenyl-1,4-benzoquinol. 2-Polyprenyl-6-methoxyphenol + Oxygen <=> 2-Methoxy-6-all-trans-polyprenyl-1,4-benzoquinol + H2O (R12658, EC 1.14.13.-). Catalysed by 2-octaprenyl-6-methoxyphenol hydroxylase: AAW31_12195.
7) 2-Methoxy-6-all-trans-polyprenyl-1,4-benzoquinol => 5-Methoxy-2-methyl-3-(all-trans-polyprenyl)benzene-1,4-diol. S-Adenosyl-L-methionine + 2-Methoxy-6-all-trans-polyprenyl-1,4-benzoquinol <=> S-Adenosyl-L-homocysteine + 5-Methoxy-2-methyl-3-(all-trans-polyprenyl)benzene-1,4-diol (R09737, EC 2.1.1.201). Catalysed by demethylmenaquinone methyltransferase / 2-methoxy-6-polyprenyl-1,4-benzoquinol methylase: AAW31_03580.
8) 5-Methoxy-2-methyl-3-(all-trans-polyprenyl)benzene-1,4-diol => 3-Demethylubiquinol. 5-Methoxy-2-methyl-3-(all-trans-polyprenyl)benzene-1,4-diol + Reduced acceptor + Oxygen <=> 3-Demethylubiquinol + Acceptor + H2O (R12067, EC 1.14.99.60). Catalysed by 3-demethoxyubiquinol 3-hydroxylase: AAW31_15835.
9) 3-Demethylubiquinol => Ubiquinol. S-Adenosyl-L-methionine + 3-Demethylubiquinol <=> S-Adenosyl-L-homocysteine + Ubiquinol (R12657, EC 2.1.1.64). Catalysed by 2-polyprenyl-6-hydroxyphenyl methylase / 3-demethylubiquinone-9 3-methyltransferase: AAW31_06465.

Further reactions:
* 1,4-Dihydroxy-2-naphthoyl-CoA => 1,4-Dihydroxy-2-naphthoate. 1,4-Dihydroxy-2-naphthoyl-CoA + H2O <=> 1,4-Dihydroxy-2-naphthoate + CoA (R07262, EC 3.1.2.28). Catalysed by 1,4-dihydroxy-2-naphthoyl-CoA hydrolase: AAW31_11435.
* Demethylmenaquinol => Menaquinol. Demethylmenaquinol + S-Adenosyl-L-methionine <=> Menaquinol + S-Adenosyl-L-homocysteine (R09736, EC 2.1.1.163). Catalysed by demethylmenaquinone methyltransferase / 2-methoxy-6-polyprenyl-1,4-benzoquinol methylase: AAW31_03580.
* Phylloquinone => Phylloquinol. Phylloquinone + NADH + H+ <=> Phylloquinol + NAD+ (R03816, EC 1.6.5.2). Catalysed by NAD(P)H dehydrogenase (quinone): AAW31_08180.
* Links 2-Polyprenyl-3-methyl-6-methoxy-1,4-benzoquinone and 2-Polyprenyl-3-methyl-5-hydroxy-6-methoxy-1,4-benzoquinone. 2-Polyprenyl-3-methyl-6-methoxy-1,4-benzoquinone + Reduced acceptor + Oxygen <=> 2-Polyprenyl-3-methyl-5-hydroxy-6-methoxy-1,4-benzoquinone + Acceptor + H2O (R08775, EC 1.14.13.-). Catalysed by 3-demethoxyubiquinol 3-hydroxylase: AAW31_15835.
* Menaquinone => Menaquinol. Menaquinone + H+ + NADH <=> Menaquinol + NAD+ (R02964, EC 1.6.5.2). Catalysed by NAD(P)H dehydrogenase (quinone): AAW31_08180.
* 2-Polyprenyl-6-methoxyphenol + Oxygen <=> 2-Polyprenyl-6-methoxy-1,4-benzoquinone + H2O (R08773, EC 1.14.13.-). Catalysed by 2-octaprenyl-6-methoxyphenol hydroxylase: AAW31_12195.
* 2-Polyprenyl-6-methoxy-1,4-benzoquinone + S-Adenosyl-L-methionine <=> 2-Polyprenyl-3-methyl-6-methoxy-1,4-benzoquinone + S-Adenosyl-L-homocysteine (R08774). Catalysed by demethylmenaquinone methyltransferase / 2-methoxy-6-polyprenyl-1,4-benzoquinol methylase: AAW31_03580.

This pathway is Ubiquinone and other terpenoid-quinone biosynthesis - Nitrosomonas communis.
KEGG pathway nco00130
Class: Metabolism > Metabolism of cofactors and vitamins

Modules complete in this genome:
* Ubiquinone biosynthesis, prokaryotes, chorismate (+ polyprenyl-PP) => ubiquinol (M00117)
